L-threonine biosynthesis in Thalassobacillus cyri

Class: Amino-acid biosynthesis. Proteins placed by automatic annotation (unreviewed entries).

Sub-pathway: L-threonine from L-aspartate
Step 1 of 5: aspartate kinase (EC 2.7.2.4). Genes: SAMN05421743_11332 (A0A1H4FZD7), SAMN05421743_11867 (A0A1H4GVA5)
  L-aspartate + ATP = 4-phospho-L-aspartate + ADP [RHEA:23776]
Step 2 of 5: aspartate-semialdehyde dehydrogenase (EC 1.2.1.11). Genes: asd (SAMN05421743_11333, A0A1H4FYN4)
  L-aspartate 4-semialdehyde + phosphate + NADP(+) = 4-phospho-L-aspartate + NADPH + H(+) [RHEA:24284]
Step 3 of 5: homoserine dehydrogenase (EC 1.1.1.3). Genes: SAMN05421743_102391 (A0A1H3Y8H4), SAMN05421743_103174 (A0A1H3ZB08), SAMN05421743_10964 (A0A1H4EH85)
  L-homoserine + NADP(+) = L-aspartate 4-semialdehyde + NADPH + H(+) [RHEA:15761]
Step 4 of 5: homoserine kinase (EC 2.7.1.39). Genes: thrB (SAMN05421743_10962, A0A1H4EH43)
  L-homoserine + ATP = O-phospho-L-homoserine + ADP + H(+) [RHEA:13985]
Step 5 of 5: threonine synthase (EC 4.2.3.1). Genes: SAMN05421743_10963 (A0A1H4EHD3)
  O-phospho-L-homoserine + H2O = L-threonine + phosphate [RHEA:10840]
